One subsystem of EMBL GEMs Modestobacter marinus BC501, a genome-scale metabolic model of Modestobacter marinus BC501: 3 reactions and 4 genes.
The model file names no subsystems; reactions are grouped by the subsystem or pathway that their identifiers have in BiGG, VMH, KEGG or MetaCyc, so a group may be only a fragment of its pathway.

1. Fatty acid  CoA ligase  hexadecanoate, EC 6.2.1.3
   ATP + CoA + Hexadecanoate (n-C16:0) => AMP + Palmitoyl-CoA (n-C16:0CoA) + Diphosphate  (cytosol)
   Genes: WP_014738143.1 or WP_014738891.1 or WP_014740236.1 or WP_014741516.1

2. Fatty acid  CoA ligase  hexadecenoate
   ATP + CoA + Hexadecenoate (n-C16:1) => AMP + Hexadecenoyl-CoA (n-C16:1CoA) + Diphosphate  (cytosol)
   Genes: WP_014738143.1 or WP_014738891.1 or WP_014740236.1

3. Fatty acid  CoA ligase  octadecenoate
   ATP + CoA + Octadecenoate (n-C18:1) => AMP + Octadecenoyl-CoA (n-C18:1CoA) + Diphosphate  (cytosol)
   Genes: WP_014738143.1 or WP_014738891.1 or WP_014740236.1

Genes: WP_014738143.1, WP_014738891.1, WP_014740236.1, WP_014741516.1

Subsystem: Fatty acid activation